Thymidylate biosynthesis in Thermocrinis albus DSM 14484

Genome GCF_000025605.1 (Aquificota); 4 of 7 orthologous groups present.

- Dcd, dCTP deaminase (COG0717; EC 3.5.4.13): THAL_RS02695 (WP_012991582.1, 176 aa)
  dCTP + H2O + H(+) = dUTP + NH4(+)
- Dut, dUTP pyrophosphatase (dUTPase) (COG0756; EC 3.6.1.23): THAL_RS03890 (WP_012991811.1, 148 aa)
  dUTP + H2O = dUMP + diphosphate + H(+)
- ThyX, Thymidylate synthase, FAD-dependent (COG1351; EC 2.1.1.148): THAL_RS04520 (WP_012991928.1, 308 aa)
  dUMP + (6R)-5,10-methylene-5,6,7,8-tetrahydrofolate + NADPH + H(+) = dTMP + (6S)-5,6,7,8-tetrahydrofolate + NADP(+)
- Tmk, Thymidylate kinase (COG0125; EC 2.7.4.9): THAL_RS06235 (WP_012992262.1, 199 aa)
  dTMP + ATP = dTDP + ADP
Not found in this genome: NrdD (COG1328), Dut2 (COG4508), ThyA (COG0207)
